# Protein translocation > chloroplast > thylakoid membrane Tat translocation system > component HCF106

Organism: Hordeum vulgare
Source: MapMan bin assignment (PLAZA 5.0)

Genes assigned to this bin (1):
- Horvu_MOREX_7H01G469100

Identifier: 23.1.6.3
Parent bin: Protein translocation > chloroplast > thylakoid membrane Tat translocation system
